One subsystem of AGORA2 Bacteroides uniformis ERR2230138, a genome-scale metabolic model of Bacteroides uniformis ERR2230138, version 2.01: 102 reactions and 14 genes.

reaction | equation | compartment | EC | gene rule | PMID
enoyl-[acyl-carrier-protein] reductase (NADH) (n-C10:0) | proton + Nicotinamide adenine dinucleotide - reduced + trans-Dec-2-enoyl-[acyl-carrier protein] -> Decanoyl-ACP (n-C10:0ACP) + Nicotinamide adenine dinucleotide | cytosol | 1.3.1.9 | ERR2230138.contigs.RAST.CDS.605 | -
3-oxoacyl-[acyl-carrier-protein] synthase (n-C12:0) | Decanoyl-ACP (n-C10:0ACP) + proton + Malonyl-[acyl-carrier protein] -> 3-Oxododecanoyl-[acyl-carrier protein] + acyl carrier protein + Carbon dioxide | cytosol | 2.3.1.41 | ERR2230138.contigs.RAST.CDS.4069 and (ERR2230138.contigs.RAST.CDS.864 or ERR2230138.contigs.RAST.CDS.1685) | -
3-oxoacyl-[acyl-carrier-protein] reductase (n-C12:0) | 3-Oxododecanoyl-[acyl-carrier protein] + proton + Nicotinamide adenine dinucleotide phosphate - reduced <-> (R)-3-Hydroxydodecanoyl-[acyl-carrier protein] + Nicotinamide adenine dinucleotide phosphate | cytosol | 1.1.1.100 | ERR2230138.contigs.RAST.CDS.1240 or ERR2230138.contigs.RAST.CDS.1553 or ERR2230138.contigs.RAST.CDS.1040 | -
Fatty-acyl-ACP synthase (n-C14:0ACP), reversed | acyl carrier protein + Carbon dioxide + Water + Myristoyl-ACP (n-C14:0ACP) + 2 Nicotinamide adenine dinucleotide phosphate -> Dodecanoyl-ACP (n-C12:0ACP) + 3 proton + Malonyl-[acyl-carrier protein] + 2 Nicotinamide adenine dinucleotide phosphate - reduced | cytosol | - | - | -
3-oxoacyl-[acyl-carrier-protein] synthase (n-C14:0) | Dodecanoyl-ACP (n-C12:0ACP) + proton + Malonyl-[acyl-carrier protein] -> 3-Oxotetradecanoyl-[acyl-carrier protein] + acyl carrier protein + Carbon dioxide | cytosol | 2.3.1.41 | (ERR2230138.contigs.RAST.CDS.864 or ERR2230138.contigs.RAST.CDS.1685) and ERR2230138.contigs.RAST.CDS.4069 | -
3-oxoacyl-[acyl-carrier-protein] reductase (n-C14:0) | 3-Oxotetradecanoyl-[acyl-carrier protein] + proton + Nicotinamide adenine dinucleotide phosphate - reduced <-> (R)-3-Hydroxytetradecanoyl-[acyl-carrier protein] + Nicotinamide adenine dinucleotide phosphate | cytosol | 1.1.1.100 | ERR2230138.contigs.RAST.CDS.1553 or ERR2230138.contigs.RAST.CDS.1040 or ERR2230138.contigs.RAST.CDS.1240 | -
3-oxoacyl-[acyl-carrier-protein] synthase (n-C10:0) | proton + Malonyl-[acyl-carrier protein] + Octanoyl-ACP (n-C8:0ACP) -> 3-Oxodecanoyl-[acyl-carrier protein] + acyl carrier protein + Carbon dioxide | cytosol | 2.3.1.41 | (ERR2230138.contigs.RAST.CDS.864 or ERR2230138.contigs.RAST.CDS.1685) and ERR2230138.contigs.RAST.CDS.4069 | -
3-oxoacyl-[acyl-carrier-protein] reductase (n-C10:0) | 3-Oxodecanoyl-[acyl-carrier protein] + proton + Nicotinamide adenine dinucleotide phosphate - reduced <-> (R)-3-Hydroxydecanoyl-[acyl-carrier protein] + Nicotinamide adenine dinucleotide phosphate | cytosol | 1.1.1.100 | ERR2230138.contigs.RAST.CDS.1553 or ERR2230138.contigs.RAST.CDS.1040 or ERR2230138.contigs.RAST.CDS.1240 | -
10-methyl-undecanoyl-ACPmalonyl-[acyl-carrier-protein] C-acyltransferase (decarboxylating) | 10-methyl-undecanoyl-ACP + proton + Malonyl-[acyl-carrier protein] -> 12-methyl-3-oxo-tridecanoyl-ACP + acyl carrier protein + Carbon dioxide | cytosol | 2.3.1.41 | ERR2230138.contigs.RAST.CDS.4069 and (ERR2230138.contigs.RAST.CDS.864 or ERR2230138.contigs.RAST.CDS.1685) | -
12-methyl-3-oxo-tridecanoyl-ACPNADP+ oxidoreductase | 12-methyl-3-oxo-tridecanoyl-ACP + proton + Nicotinamide adenine dinucleotide phosphate - reduced <-> 12-methyl-3-hydroxy-tridecanoyl-ACP + Nicotinamide adenine dinucleotide phosphate | cytosol | 1.1.1.100 | ERR2230138.contigs.RAST.CDS.1240 or ERR2230138.contigs.RAST.CDS.1040 or ERR2230138.contigs.RAST.CDS.1553 | -
10-methyl-dodecanoyl-ACPmalonyl-[acyl-carrier-protein] C-acyltransferase (decarboxylating) | 10-methyl-dodecanoyl-ACP + proton + Malonyl-[acyl-carrier protein] -> 12-methyl-3-oxo-tetra-decanoyl-ACP + acyl carrier protein + Carbon dioxide | cytosol | 2.3.1.41 | ERR2230138.contigs.RAST.CDS.4069 and (ERR2230138.contigs.RAST.CDS.1685 or ERR2230138.contigs.RAST.CDS.864) | -
12-methyl-3-oxo-tetra-decanoyl-ACPNADP+ oxidoreductase | 12-methyl-3-oxo-tetra-decanoyl-ACP + proton + Nicotinamide adenine dinucleotide phosphate - reduced <-> 12-methyl-3-hydroxy-tetra-decanoyl-ACP + Nicotinamide adenine dinucleotide phosphate | cytosol | 1.1.1.100 | ERR2230138.contigs.RAST.CDS.1553 or ERR2230138.contigs.RAST.CDS.1040 or ERR2230138.contigs.RAST.CDS.1240 | -
12-methyl-3-hydroxy-tetra-decanoyl-ACP hydro-lyase | 12-methyl-3-hydroxy-tetra-decanoyl-ACP -> 12-methyl-trans-tetra-dec-2-enoyl-ACP + Water | cytosol | 4.2.1.59 | - | -
12-methyl-trans-tetra-dec-2-enoyl-ACPNAD+ oxidoreductase (A-specific) | 12-methyl-trans-tetra-dec-2-enoyl-ACP + proton + Nicotinamide adenine dinucleotide - reduced -> 12-methyl-tetra-decanoyl-ACP + Nicotinamide adenine dinucleotide | cytosol | 1.3.1.9 | ERR2230138.contigs.RAST.CDS.605 | -
12-methyl-tetra-decanoyl-ACPmalonyl-[acyl-carrier-protein] C-acyltransferase (decarboxylating) | 12-methyl-tetra-decanoyl-ACP + proton + Malonyl-[acyl-carrier protein] -> 14-methyl-3-oxo-hexa-decanoyl-ACP + acyl carrier protein + Carbon dioxide | cytosol | 2.3.1.41 | (ERR2230138.contigs.RAST.CDS.864 or ERR2230138.contigs.RAST.CDS.1685) and ERR2230138.contigs.RAST.CDS.4069 | -
14-methyl-3-oxo-hexa-decanoyl-ACPNADP+ oxidoreductase | 14-methyl-3-oxo-hexa-decanoyl-ACP + proton + Nicotinamide adenine dinucleotide phosphate - reduced <-> 14-methyl-3-hydroxy-hexa-decanoyl-ACP + Nicotinamide adenine dinucleotide phosphate | cytosol | 1.1.1.100 | ERR2230138.contigs.RAST.CDS.1240 or ERR2230138.contigs.RAST.CDS.1553 or ERR2230138.contigs.RAST.CDS.1040 | -
14-methyl-3-hydroxy-hexa-decanoyl-ACP hydro-lyase | 14-methyl-3-hydroxy-hexa-decanoyl-ACP -> 14-methyl-trans-hexa-dec-2-enoyl-ACP + Water | cytosol | 4.2.1.59 | - | -
14-methyl-trans-hexa-dec-2-enoyl-ACPNAD+ oxidoreductase (A-specific) | 14-methyl-trans-hexa-dec-2-enoyl-ACP + proton + Nicotinamide adenine dinucleotide - reduced -> 14-methyl-hexa-decanoyl-ACP + Nicotinamide adenine dinucleotide | cytosol | 1.3.1.9 | ERR2230138.contigs.RAST.CDS.605 | -
11-methyl-dodecanoyl-ACPmalonyl-[acyl-carrier-protein] C-acyltransferase (decarboxylating) | 11-methyl-dodecanoyl-ACP + proton + Malonyl-[acyl-carrier protein] -> 13-methyl-3-oxo-tetra-decanoyl-ACP + acyl carrier protein + Carbon dioxide | cytosol | 2.3.1.41 | (ERR2230138.contigs.RAST.CDS.864 or ERR2230138.contigs.RAST.CDS.1685) and ERR2230138.contigs.RAST.CDS.4069 | -
13-methyl-3-oxo-tetra-decanoyl-ACPNADP+ oxidoreductase | 13-methyl-3-oxo-tetra-decanoyl-ACP + proton + Nicotinamide adenine dinucleotide phosphate - reduced <-> 13-methyl-3-hydroxy-tetra-decanoyl-ACP + Nicotinamide adenine dinucleotide phosphate | cytosol | 1.1.1.100 | ERR2230138.contigs.RAST.CDS.1240 or ERR2230138.contigs.RAST.CDS.1040 or ERR2230138.contigs.RAST.CDS.1553 | -
13-methyl-3-hydroxy-tetra-decanoyl-ACP hydro-lyase | 13-methyl-3-hydroxy-tetra-decanoyl-ACP -> 13-methyl-trans-tetra-dec-2-enoyl-ACP + Water | cytosol | 4.2.1.59 | - | -
13-methyl-trans-tetra-dec-2-enoyl-ACPNAD+ oxidoreductase (A-specific) | 13-methyl-trans-tetra-dec-2-enoyl-ACP + proton + Nicotinamide adenine dinucleotide - reduced -> 13-methyl-tetra-decanoyl-ACP + Nicotinamide adenine dinucleotide | cytosol | 1.3.1.9 | ERR2230138.contigs.RAST.CDS.605 | -
13-methyl-tetra-decanoyl-ACPmalonyl-[acyl-carrier-protein] C-acyltransferase (decarboxylating) | 13-methyl-tetra-decanoyl-ACP + proton + Malonyl-[acyl-carrier protein] -> 15-methyl-3-oxo-hexa-decanoyl-ACP + acyl carrier protein + Carbon dioxide | cytosol | 2.3.1.41 | (ERR2230138.contigs.RAST.CDS.1685 or ERR2230138.contigs.RAST.CDS.864) and ERR2230138.contigs.RAST.CDS.4069 | -
15-methyl-3-oxo-hexa-decanoyl-ACPNADP+ oxidoreductase | 15-methyl-3-oxo-hexa-decanoyl-ACP + proton + Nicotinamide adenine dinucleotide phosphate - reduced <-> 15-methyl-3-hydroxy-hexa-decanoyl-ACP + Nicotinamide adenine dinucleotide phosphate | cytosol | 1.1.1.100 | ERR2230138.contigs.RAST.CDS.1040 or ERR2230138.contigs.RAST.CDS.1553 or ERR2230138.contigs.RAST.CDS.1240 | -
15-methyl-3-hydroxy-hexa-decanoyl-ACP hydro-lyase | 15-methyl-3-hydroxy-hexa-decanoyl-ACP -> 15-methyl-trans-hexa-dec-2-enoyl-ACP + Water | cytosol | 4.2.1.59 | - | -
15-methyl-trans-hexa-dec-2-enoyl-ACPNAD+ oxidoreductase (A-specific) | 15-methyl-trans-hexa-dec-2-enoyl-ACP + proton + Nicotinamide adenine dinucleotide - reduced -> 15-methyl-hexa-decanoyl-ACP + Nicotinamide adenine dinucleotide | cytosol | 1.3.1.9 | ERR2230138.contigs.RAST.CDS.605 | -
12-methyl-tridecanoyl-ACPmalonyl-[acyl-carrier-protein] C-acyltransferase (decarboxylating) | 12-methyl-tridecanoyl-ACP + proton + Malonyl-[acyl-carrier protein] -> 14-methyl-3-oxo-pentadecanoyl-ACP + acyl carrier protein + Carbon dioxide | cytosol | 2.3.1.41 | (ERR2230138.contigs.RAST.CDS.1685 or ERR2230138.contigs.RAST.CDS.864) and ERR2230138.contigs.RAST.CDS.4069 | -
14-methyl-3-oxo-pentadecanoyl-ACPNADP+ oxidoreductase | 14-methyl-3-oxo-pentadecanoyl-ACP + proton + Nicotinamide adenine dinucleotide phosphate - reduced <-> 14-methyl-3-hydroxy-pentadecanoyl-ACP + Nicotinamide adenine dinucleotide phosphate | cytosol | 1.1.1.100 | ERR2230138.contigs.RAST.CDS.1240 or ERR2230138.contigs.RAST.CDS.1553 or ERR2230138.contigs.RAST.CDS.1040 | -
3-oxoacyl-[acyl-carrier-protein] synthase (n-C16:0) | proton + Malonyl-[acyl-carrier protein] + Myristoyl-ACP (n-C14:0ACP) -> 3-Oxohexadecanoyl-[acyl-carrier protein] + acyl carrier protein + Carbon dioxide | cytosol | 2.3.1.41 | (ERR2230138.contigs.RAST.CDS.864 or ERR2230138.contigs.RAST.CDS.1685) and ERR2230138.contigs.RAST.CDS.4069 | -
3-oxoacyl-[acyl-carrier-protein] reductase (n-C16:0) | 3-Oxohexadecanoyl-[acyl-carrier protein] + proton + Nicotinamide adenine dinucleotide phosphate - reduced <-> R-3-hydroxypalmitoyl-[acyl-carrier protein] + Nicotinamide adenine dinucleotide phosphate | cytosol | 1.1.1.100 | ERR2230138.contigs.RAST.CDS.1240 or ERR2230138.contigs.RAST.CDS.1040 or ERR2230138.contigs.RAST.CDS.1553 | -
3-oxoacyl-[acyl-carrier-protein] synthase (n-C18:0) | proton + Malonyl-[acyl-carrier protein] + Palmitoyl-ACP (n-C16:0ACP) -> 3-Oxooctadecanoyl-[acyl-carrier protein] + acyl carrier protein + Carbon dioxide | cytosol | 2.3.1.41 | (ERR2230138.contigs.RAST.CDS.1685 or ERR2230138.contigs.RAST.CDS.864) and ERR2230138.contigs.RAST.CDS.4069 | -
3-oxoacyl-[acyl-carrier-protein] reductase (n-C18:0) | 3-Oxooctadecanoyl-[acyl-carrier protein] + proton + Nicotinamide adenine dinucleotide phosphate - reduced <-> (R)-3-Hydroxyoctadecanoyl-[acyl-carrier protein] + Nicotinamide adenine dinucleotide phosphate | cytosol | 1.1.1.100 | ERR2230138.contigs.RAST.CDS.1240 or ERR2230138.contigs.RAST.CDS.1040 or ERR2230138.contigs.RAST.CDS.1553 | -
2-methylpropionyl-ACPmalonyl-[acyl-carrier-protein] C-acyltransferase (decarboxylating) | 2-methylpropionyl-ACP,isobutyryl-ACP + proton + Malonyl-[acyl-carrier protein] -> 4-methyl-3-oxo-pentanoyl-ACP + acyl carrier protein + Carbon dioxide | cytosol | 2.3.1.41 | ERR2230138.contigs.RAST.CDS.4069 and (ERR2230138.contigs.RAST.CDS.864 or ERR2230138.contigs.RAST.CDS.1685) | -
4-methyl-3-oxo-pentanoyl-ACPNADP+ oxidoreductase | 4-methyl-3-oxo-pentanoyl-ACP + proton + Nicotinamide adenine dinucleotide phosphate - reduced <-> 4-methyl-3-hydroxy-pentanoyl-ACP + Nicotinamide adenine dinucleotide phosphate | cytosol | 1.1.1.100 | ERR2230138.contigs.RAST.CDS.1553 or ERR2230138.contigs.RAST.CDS.1040 or ERR2230138.contigs.RAST.CDS.1240 | -
3-methylbutanoyl-ACPmalonyl-[acyl-carrier-protein] C-acyltransferase (decarboxylating) | 3-methylbutanoyl-ACP,isovaleryl-ACP + proton + Malonyl-[acyl-carrier protein] -> 5-methyl-3-oxo-hexanoyl-ACP + acyl carrier protein + Carbon dioxide | cytosol | 2.3.1.41 | ERR2230138.contigs.RAST.CDS.4069 and (ERR2230138.contigs.RAST.CDS.864 or ERR2230138.contigs.RAST.CDS.1685) | -
5-methyl-3-oxo-hexanoyl-ACPNADP+ oxidoreductase | 5-methyl-3-oxo-hexanoyl-ACP + proton + Nicotinamide adenine dinucleotide phosphate - reduced <-> 5-methyl-3-hydroxy-hexanoyl-ACP + Nicotinamide adenine dinucleotide phosphate | cytosol | 1.1.1.100 | ERR2230138.contigs.RAST.CDS.1553 or ERR2230138.contigs.RAST.CDS.1040 or ERR2230138.contigs.RAST.CDS.1240 | -
5-methyl-3-hydroxy-hexanoyl-ACP hydro-lyase | 5-methyl-3-hydroxy-hexanoyl-ACP -> 5-methyl-trans-hex-2-enoyl-ACP + Water | cytosol | 4.2.1.59 | - | -
5-methyl-trans-hex-2-enoyl-ACPNAD+ oxidoreductase (A-specific) | 5-methyl-trans-hex-2-enoyl-ACP + proton + Nicotinamide adenine dinucleotide - reduced -> 5-methyl-hexanoyl-ACP + Nicotinamide adenine dinucleotide | cytosol | 1.3.1.9 | ERR2230138.contigs.RAST.CDS.605 | -
5-methyl-hexanoyl-ACPmalonyl-[acyl-carrier-protein] C-acyltransferase (decarboxylating) | 5-methyl-hexanoyl-ACP + proton + Malonyl-[acyl-carrier protein] -> 7-methyl-3-oxo-octanoyl-ACP + acyl carrier protein + Carbon dioxide | cytosol | 2.3.1.41 | (ERR2230138.contigs.RAST.CDS.1685 or ERR2230138.contigs.RAST.CDS.864) and ERR2230138.contigs.RAST.CDS.4069 | -
7-methyl-3-oxo-octanoyl-ACPNADP+ oxidoreductase | 7-methyl-3-oxo-octanoyl-ACP + proton + Nicotinamide adenine dinucleotide phosphate - reduced <-> 7-methyl-3-hydroxy-octanoyl-ACP + Nicotinamide adenine dinucleotide phosphate | cytosol | 1.1.1.100 | ERR2230138.contigs.RAST.CDS.1553 or ERR2230138.contigs.RAST.CDS.1040 or ERR2230138.contigs.RAST.CDS.1240 | -
7-methyl-3-hydroxy-octanoyl-ACP hydro-lyase | 7-methyl-3-hydroxy-octanoyl-ACP -> 7-methyl-trans-oct-2-enoyl-ACP + Water | cytosol | 4.2.1.59 | - | -
7-methyl-trans-oct-2-enoyl-ACPNAD+ oxidoreductase (A-specific) | 7-methyl-trans-oct-2-enoyl-ACP + proton + Nicotinamide adenine dinucleotide - reduced -> 7-methyl-octanoyl-ACP + Nicotinamide adenine dinucleotide | cytosol | 1.3.1.9 | ERR2230138.contigs.RAST.CDS.605 | -
7-methyl-octanoyl-ACPmalonyl-[acyl-carrier-protein] C-acyltransferase (decarboxylating) | 7-methyl-octanoyl-ACP + proton + Malonyl-[acyl-carrier protein] -> 9-methyl-3-oxo-decanoyl-ACP + acyl carrier protein + Carbon dioxide | cytosol | 2.3.1.41 | (ERR2230138.contigs.RAST.CDS.864 or ERR2230138.contigs.RAST.CDS.1685) and ERR2230138.contigs.RAST.CDS.4069 | -
9-methyl-3-oxo-decanoyl-ACPNADP+ oxidoreductase | 9-methyl-3-oxo-decanoyl-ACP + proton + Nicotinamide adenine dinucleotide phosphate - reduced <-> 9-methyl-3-hydroxy-decanoyl-ACP + Nicotinamide adenine dinucleotide phosphate | cytosol | 1.1.1.100 | ERR2230138.contigs.RAST.CDS.1240 or ERR2230138.contigs.RAST.CDS.1040 or ERR2230138.contigs.RAST.CDS.1553 | -
9-methyl-3-hydroxy-decanoyl-ACP hydro-lyase | 9-methyl-3-hydroxy-decanoyl-ACP -> 9-methyl-trans-dec-2-enoyl-ACP + Water | cytosol | 4.2.1.59 | - | -
9-methyl-trans-dec-2-enoyl-ACPNAD+ oxidoreductase (A-specific) | 9-methyl-trans-dec-2-enoyl-ACP + proton + Nicotinamide adenine dinucleotide - reduced -> 9-methyl-decanoyl-ACP + Nicotinamide adenine dinucleotide | cytosol | 1.3.1.9 | ERR2230138.contigs.RAST.CDS.605 | -
9-methyl-decanoyl-ACPmalonyl-[acyl-carrier-protein] C-acyltransferase (decarboxylating) | 9-methyl-decanoyl-ACP + proton + Malonyl-[acyl-carrier protein] -> 11-methyl-3-oxo-dodecanoyl-ACP + acyl carrier protein + Carbon dioxide | cytosol | 2.3.1.41 | ERR2230138.contigs.RAST.CDS.4069 and (ERR2230138.contigs.RAST.CDS.1685 or ERR2230138.contigs.RAST.CDS.864) | -
11-methyl-3-oxo-dodecanoyl-ACPNADP+ oxidoreductase | 11-methyl-3-oxo-dodecanoyl-ACP + proton + Nicotinamide adenine dinucleotide phosphate - reduced <-> 11-methyl-3-hydroxy-dodecanoyl-ACP + Nicotinamide adenine dinucleotide phosphate | cytosol | 1.1.1.100 | ERR2230138.contigs.RAST.CDS.1240 or ERR2230138.contigs.RAST.CDS.1040 or ERR2230138.contigs.RAST.CDS.1553 | -
11-methyl-3-hydroxy-dodecanoyl-ACP hydro-lyase | 11-methyl-3-hydroxy-dodecanoyl-ACP -> 11-methyl-trans-dodec-2-enoyl-ACP + Water | cytosol | 4.2.1.59 | - | -
11-methyl-trans-dodec-2-enoyl-ACPNAD+ oxidoreductase (A-specific) | 11-methyl-trans-dodec-2-enoyl-ACP + proton + Nicotinamide adenine dinucleotide - reduced -> 11-methyl-dodecanoyl-ACP + Nicotinamide adenine dinucleotide | cytosol | 1.3.1.9 | ERR2230138.contigs.RAST.CDS.605 | -
4-methyl-3-oxo-hexanoyl-ACPmalonyl-[acyl-carrier-protein] C-acyltransferase (decarboxylating) | 2-methylbutanoyl-ACP,2-methylbutyryl-ACP + proton + Malonyl-[acyl-carrier protein] -> 4-methyl-3-oxo-hexanoyl-ACP + acyl carrier protein + Carbon dioxide | cytosol | 2.3.1.41 | (ERR2230138.contigs.RAST.CDS.864 or ERR2230138.contigs.RAST.CDS.1685) and ERR2230138.contigs.RAST.CDS.4069 | -
4-methyl-3-oxo-hexanoyl-ACPNADP+ oxidoreductase | 4-methyl-3-oxo-hexanoyl-ACP + proton + Nicotinamide adenine dinucleotide phosphate - reduced <-> 4-methyl-3-hydroxy-hexanoyl-ACP + Nicotinamide adenine dinucleotide phosphate | cytosol | 1.1.1.100 | ERR2230138.contigs.RAST.CDS.1240 or ERR2230138.contigs.RAST.CDS.1040 or ERR2230138.contigs.RAST.CDS.1553 | -
4-methyl-3-hydroxy-hexanoyl-ACP hydro-lyase | 4-methyl-3-hydroxy-hexanoyl-ACP -> 4-methyl-trans-hex-2-enoyl-ACP + Water | cytosol | 4.2.1.59 | - | -
4-methyl-trans-hex-2-enoyl-ACPNAD+ oxidoreductase (A-specific) | 4-methyl-trans-hex-2-enoyl-ACP + proton + Nicotinamide adenine dinucleotide - reduced -> 4-methyl-hexanoyl-ACP + Nicotinamide adenine dinucleotide | cytosol | 1.3.1.9 | ERR2230138.contigs.RAST.CDS.605 | -
4-methyl-hexanoyl-ACPmalonyl-[acyl-carrier-protein] C-acyltransferase (decarboxylating) | 4-methyl-hexanoyl-ACP + proton + Malonyl-[acyl-carrier protein] -> 6-methyl-3-oxo-octanoyl-ACP + acyl carrier protein + Carbon dioxide | cytosol | 2.3.1.41 | (ERR2230138.contigs.RAST.CDS.1685 or ERR2230138.contigs.RAST.CDS.864) and ERR2230138.contigs.RAST.CDS.4069 | -
6-methyl-3-oxo-octanoyl-ACPNADP+ oxidoreductase | 6-methyl-3-oxo-octanoyl-ACP + proton + Nicotinamide adenine dinucleotide phosphate - reduced <-> 6-methyl-3-hydroxy-octanoyl-ACP + Nicotinamide adenine dinucleotide phosphate | cytosol | 1.1.1.100 | ERR2230138.contigs.RAST.CDS.1240 or ERR2230138.contigs.RAST.CDS.1553 or ERR2230138.contigs.RAST.CDS.1040 | -
6-methyl-3-hydroxy-octanoyl-ACP hydro-lyase | 6-methyl-3-hydroxy-octanoyl-ACP -> 6-methyl-trans-oct-2-enoyl-ACP + Water | cytosol | 4.2.1.59 | - | -
6-methyl-trans-oct-2-enoyl-ACPNAD+ oxidoreductase (A-specific) | 6-methyl-trans-oct-2-enoyl-ACP + proton + Nicotinamide adenine dinucleotide - reduced -> 6-methyl-octanoyl-ACP + Nicotinamide adenine dinucleotide | cytosol | 1.3.1.9 | ERR2230138.contigs.RAST.CDS.605 | -
6-methyl-octanoyl-ACPmalonyl-[acyl-carrier-protein] C-acyltransferase (decarboxylating) | 6-methyl-octanoyl-ACP + proton + Malonyl-[acyl-carrier protein] -> 8-methyl-3-oxo-decanoyl-ACP + acyl carrier protein + Carbon dioxide | cytosol | 2.3.1.41 | ERR2230138.contigs.RAST.CDS.4069 and (ERR2230138.contigs.RAST.CDS.1685 or ERR2230138.contigs.RAST.CDS.864) | -
8-methyl-3-oxo-decanoyl-ACPNADP+ oxidoreductase | 8-methyl-3-oxo-decanoyl-ACP + proton + Nicotinamide adenine dinucleotide phosphate - reduced <-> 8-methyl-3-hydroxy-decanoyl-ACP + Nicotinamide adenine dinucleotide phosphate | cytosol | 1.1.1.100 | ERR2230138.contigs.RAST.CDS.1553 or ERR2230138.contigs.RAST.CDS.1040 or ERR2230138.contigs.RAST.CDS.1240 | -
8-methyl-3-hydroxy-decanoyl-ACP hydro-lyase | 8-methyl-3-hydroxy-decanoyl-ACP -> 8-methyl-trans-dec-2-enoyl-ACP + Water | cytosol | 4.2.1.59 | - | -
8-methyl-trans-dec-2-enoyl-ACPNAD+ oxidoreductase (A-specific) | 8-methyl-trans-dec-2-enoyl-ACP + proton + Nicotinamide adenine dinucleotide - reduced -> 8-methyl-decanoyl-ACP + Nicotinamide adenine dinucleotide | cytosol | 1.3.1.9 | ERR2230138.contigs.RAST.CDS.605 | -
8-methyl-decanoyl-ACPmalonyl-[acyl-carrier-protein] C-acyltransferase (decarboxylating) | 8-methyl-decanoyl-ACP + proton + Malonyl-[acyl-carrier protein] -> 10-methyl-3-oxo-dodecanoyl-ACP + acyl carrier protein + Carbon dioxide | cytosol | 2.3.1.41 | ERR2230138.contigs.RAST.CDS.4069 and (ERR2230138.contigs.RAST.CDS.864 or ERR2230138.contigs.RAST.CDS.1685) | -
10-methyl-3-oxo-dodecanoyl-ACPNADP+ oxidoreductase | 10-methyl-3-oxo-dodecanoyl-ACP + proton + Nicotinamide adenine dinucleotide phosphate - reduced <-> 10-methyl-3-hydroxy-dodecanoyl-ACP + Nicotinamide adenine dinucleotide phosphate | cytosol | 1.1.1.100 | ERR2230138.contigs.RAST.CDS.1240 or ERR2230138.contigs.RAST.CDS.1553 or ERR2230138.contigs.RAST.CDS.1040 | -
10-methyl-3-hydroxy-dodecanoyl-ACP hydro-lyase | 10-methyl-3-hydroxy-dodecanoyl-ACP -> 10-methyl-trans-dodec-2-enoyl-ACP + Water | cytosol | 4.2.1.59 | - | -
10-methyl-trans-dodec-2-enoyl-ACPNAD+ oxidoreductase (A-specific) | 10-methyl-trans-dodec-2-enoyl-ACP + proton + Nicotinamide adenine dinucleotide - reduced -> 10-methyl-dodecanoyl-ACP + Nicotinamide adenine dinucleotide | cytosol | 1.3.1.9 | ERR2230138.contigs.RAST.CDS.605 | -
4-methyl-pentanoyl-ACPmalonyl-[acyl-carrier-protein] C-acyltransferase (decarboxylating) | 4-methyl-pentanoyl-ACP + proton + Malonyl-[acyl-carrier protein] -> 6-methyl-3-oxo-heptanoyl-ACP + acyl carrier protein + Carbon dioxide | cytosol | 2.3.1.41 | (ERR2230138.contigs.RAST.CDS.864 or ERR2230138.contigs.RAST.CDS.1685) and ERR2230138.contigs.RAST.CDS.4069 | -
6-methyl-3-oxo-heptanoyl-ACPNADP+ oxidoreductase | 6-methyl-3-oxo-heptanoyl-ACP + proton + Nicotinamide adenine dinucleotide phosphate - reduced <-> 6-methyl-3-hydroxy-heptanoyl-ACP + Nicotinamide adenine dinucleotide phosphate | cytosol | 1.1.1.100 | ERR2230138.contigs.RAST.CDS.1240 or ERR2230138.contigs.RAST.CDS.1040 or ERR2230138.contigs.RAST.CDS.1553 | -
3-oxoacyl-[acyl-carrier-protein] synthase (n-C6:0) | Butyryl-ACP (n-C4:0ACP) + proton + Malonyl-[acyl-carrier protein] -> 3-Oxohexanoyl-[acyl-carrier protein] + acyl carrier protein + Carbon dioxide | cytosol | 2.3.1.41 | (ERR2230138.contigs.RAST.CDS.1685 or ERR2230138.contigs.RAST.CDS.864) and ERR2230138.contigs.RAST.CDS.4069 | -
3-oxoacyl-[acyl-carrier-protein] reductase (n-C6:0) | 3-Oxohexanoyl-[acyl-carrier protein] + proton + Nicotinamide adenine dinucleotide phosphate - reduced <-> (R)-3-Hydroxyhexanoyl-[acyl-carrier protein] + Nicotinamide adenine dinucleotide phosphate | cytosol | 1.1.1.100 | ERR2230138.contigs.RAST.CDS.1240 or ERR2230138.contigs.RAST.CDS.1040 or ERR2230138.contigs.RAST.CDS.1553 | -
6-methyl-heptanoyl-ACPmalonyl-[acyl-carrier-protein] C-acyltransferase (decarboxylating) | 6-methyl-heptanoyl-ACP + proton + Malonyl-[acyl-carrier protein] -> 8-methyl-3-oxo-nonanoyl-ACP + acyl carrier protein + Carbon dioxide | cytosol | 2.3.1.41 | (ERR2230138.contigs.RAST.CDS.1685 or ERR2230138.contigs.RAST.CDS.864) and ERR2230138.contigs.RAST.CDS.4069 | -
8-methyl-3-oxo-nonanoyl-ACPNADP+ oxidoreductase | 8-methyl-3-oxo-nonanoyl-ACP + proton + Nicotinamide adenine dinucleotide phosphate - reduced <-> 8-methyl-3-hydroxy-nonanoyl-ACP + Nicotinamide adenine dinucleotide phosphate | cytosol | 1.1.1.100 | ERR2230138.contigs.RAST.CDS.1240 or ERR2230138.contigs.RAST.CDS.1040 or ERR2230138.contigs.RAST.CDS.1553 | -
3-oxoacyl-[acyl-carrier-protein] synthase (n-C8:0) | proton + Hexanoyl-ACP (n-C6:0ACP) + Malonyl-[acyl-carrier protein] -> 3-Oxooctanoyl-[acyl-carrier protein] + acyl carrier protein + Carbon dioxide | cytosol | 2.3.1.41 | ERR2230138.contigs.RAST.CDS.4069 and (ERR2230138.contigs.RAST.CDS.864 or ERR2230138.contigs.RAST.CDS.1685) | -
3-oxoacyl-[acyl-carrier-protein] reductase (n-C8:0) | 3-Oxooctanoyl-[acyl-carrier protein] + proton + Nicotinamide adenine dinucleotide phosphate - reduced <-> (R)-3-Hydroxyoctanoyl-[acyl-carrier protein] + Nicotinamide adenine dinucleotide phosphate | cytosol | 1.1.1.100 | ERR2230138.contigs.RAST.CDS.1240 or ERR2230138.contigs.RAST.CDS.1553 or ERR2230138.contigs.RAST.CDS.1040 | -
8-methyl-nonanoyl-ACPmalonyl-[acyl-carrier-protein] C-acyltransferase (decarboxylating) | 8-methyl-nonanoyl-ACP + proton + Malonyl-[acyl-carrier protein] -> 10-methyl-3-oxo-undecanoyl-ACP + acyl carrier protein + Carbon dioxide | cytosol | 2.3.1.41 | (ERR2230138.contigs.RAST.CDS.1685 or ERR2230138.contigs.RAST.CDS.864) and ERR2230138.contigs.RAST.CDS.4069 | -
10-methyl-3-oxo-undecanoyl-ACPNADP+ oxidoreductase | 10-methyl-3-oxo-undecanoyl-ACP + proton + Nicotinamide adenine dinucleotide phosphate - reduced <-> 10-methyl-3-hydroxy-undecanoyl-ACP + Nicotinamide adenine dinucleotide phosphate | cytosol | 1.1.1.100 | ERR2230138.contigs.RAST.CDS.1240 or ERR2230138.contigs.RAST.CDS.1040 or ERR2230138.contigs.RAST.CDS.1553 | -
beta-ketoacyl-ACP synthase | Acetyl-ACP + proton + Malonyl-[acyl-carrier protein] -> acyl carrier protein + Acetoacetyl-ACP + Carbon dioxide | cytosol | 2.3.1.41 | (ERR2230138.contigs.RAST.CDS.864 or ERR2230138.contigs.RAST.CDS.1685) and ERR2230138.contigs.RAST.CDS.4069 | -
3-oxoacyl-[acyl-carrier-protein] reductase (n-C4:0) | Acetoacetyl-ACP + proton + Nicotinamide adenine dinucleotide phosphate - reduced <-> (3R)-3-Hydroxyacyl-[acyl-carrier protein] + Nicotinamide adenine dinucleotide phosphate | cytosol | 1.1.1.100 | ERR2230138.contigs.RAST.CDS.1240 or ERR2230138.contigs.RAST.CDS.1040 or ERR2230138.contigs.RAST.CDS.1553 | -
10-methyl-trans-undec-2-enoyl-ACPNAD+ oxidoreductase (A-specific) | 10-methyl-trans-undec-2-enoyl-ACP + proton + Nicotinamide adenine dinucleotide - reduced -> 10-methyl-undecanoyl-ACP + Nicotinamide adenine dinucleotide | cytosol | 1.3.1.9 | ERR2230138.contigs.RAST.CDS.605 | -
enoyl-[acyl-carrier-protein] reductase (NADH) (n-C12:0) | proton + Nicotinamide adenine dinucleotide - reduced + trans-Dodec-2-enoyl-[acyl-carrier protein] -> Dodecanoyl-ACP (n-C12:0ACP) + Nicotinamide adenine dinucleotide | cytosol | 1.3.1.9 | ERR2230138.contigs.RAST.CDS.605 | -
12-methyl-trans-tridec-2-enoyl-ACPNAD+ oxidoreductase (A-specific) | 12-methyl-trans-tridec-2-enoyl-ACP + proton + Nicotinamide adenine dinucleotide - reduced -> 12-methyl-tridecanoyl-ACP + Nicotinamide adenine dinucleotide | cytosol | 1.3.1.9 | ERR2230138.contigs.RAST.CDS.605 | -
enoyl-[acyl-carrier-protein] reductase (NADH) (n-C14:0) | proton + Nicotinamide adenine dinucleotide - reduced + trans-Tetradec-2-enoyl-[acyl-carrier protein] -> Myristoyl-ACP (n-C14:0ACP) + Nicotinamide adenine dinucleotide | cytosol | 1.3.1.9 | ERR2230138.contigs.RAST.CDS.605 | -
14-methyl-trans-pentadec-2-enoyl-ACPNAD+ oxidoreductase (A-specific) | 14-methyl-trans-pentadec-2-enoyl-ACP + proton + Nicotinamide adenine dinucleotide - reduced -> 14-methyl-pentadecanoyl-ACP + Nicotinamide adenine dinucleotide | cytosol | 1.3.1.9 | ERR2230138.contigs.RAST.CDS.605 | -
enoyl-[acyl-carrier-protein] reductase (NADH) (n-C16:0) | proton + Nicotinamide adenine dinucleotide - reduced + trans-Hexadec-2-enoyl-[acyl-carrier protein] -> Nicotinamide adenine dinucleotide + Palmitoyl-ACP (n-C16:0ACP) | cytosol | 1.3.1.9 | ERR2230138.contigs.RAST.CDS.605 | -
enoyl-[acyl-carrier-protein] reductase (NADH) (n-C18:0) | proton + Nicotinamide adenine dinucleotide - reduced + trans-octadec-2-enoyl-[acyl-carrier protein] -> Nicotinamide adenine dinucleotide + Octadecanoyl-ACP (n-C18:0ACP) | cytosol | 1.3.1.9 | ERR2230138.contigs.RAST.CDS.605 | -
enoyl-[acyl-carrier-protein] reductase (NADH) (n-C4:0) | But-2-enoyl-[acyl-carrier protein] + proton + Nicotinamide adenine dinucleotide - reduced -> Butyryl-ACP (n-C4:0ACP) + Nicotinamide adenine dinucleotide | cytosol | 1.3.1.9 | ERR2230138.contigs.RAST.CDS.605 | -
4-methyl-trans-pent-2-enoyl-ACPNAD+ oxidoreductase (A-specific) | 4-methyl-trans-pent-2-enoyl-ACP + proton + Nicotinamide adenine dinucleotide - reduced -> 4-methyl-pentanoyl-ACP + Nicotinamide adenine dinucleotide | cytosol | 1.3.1.9 | ERR2230138.contigs.RAST.CDS.605 | -
enoyl-[acyl-carrier-protein] reductase (NADH) (n-C6:0) | proton + Nicotinamide adenine dinucleotide - reduced + trans-Hex-2-enoyl-[acyl-carrier protein] -> Hexanoyl-ACP (n-C6:0ACP) + Nicotinamide adenine dinucleotide | cytosol | 1.3.1.9 | ERR2230138.contigs.RAST.CDS.605 | -
6-methyl-trans-hept-2-enoyl-ACPNAD+ oxidoreductase (A-specific) | 6-methyl-trans-hept-2-enoyl-ACP + proton + Nicotinamide adenine dinucleotide - reduced -> 6-methyl-heptanoyl-ACP + Nicotinamide adenine dinucleotide | cytosol | 1.3.1.9 | ERR2230138.contigs.RAST.CDS.605 | -
enoyl-[acyl-carrier-protein] reductase (NADH) (n-C8:0) | proton + Nicotinamide adenine dinucleotide - reduced + trans-Oct-2-enoyl-[acyl-carrier protein] -> Nicotinamide adenine dinucleotide + Octanoyl-ACP (n-C8:0ACP) | cytosol | 1.3.1.9 | ERR2230138.contigs.RAST.CDS.605 | -
8-methyl-trans-non-2-enoyl-ACPNAD+ oxidoreductase (A-specific) | 8-methyl-trans-non-2-enoyl-ACP + proton + Nicotinamide adenine dinucleotide - reduced -> 8-methyl-nonanoyl-ACP + Nicotinamide adenine dinucleotide | cytosol | 1.3.1.9 | ERR2230138.contigs.RAST.CDS.605 | -
Fatty-Acid- Coenzyme A Ligase (Tetradecanoate) | ATP + Coenzyme A + tetradecanoate (n-C14:0) -> AMP + Diphosphate + Tetradecanoyl-CoA (n-C14:0CoA) | cytosol | 6.2.1.3 | ERR2230138.contigs.RAST.CDS.2756 or ERR2230138.contigs.RAST.CDS.1554 or ERR2230138.contigs.RAST.CDS.3668 or ERR2230138.contigs.RAST.CDS.1411 or ERR2230138.contigs.RAST.CDS.3494 or ERR2230138.contigs.RAST.CDS.2175 or ERR2230138.contigs.RAST.CDS.1044 | -
C160 Fatty Acid Activation | ATP + Coenzyme A + Hexadecanoate (n-C16:0) -> AMP + Palmitoyl-CoA (n-C16:0CoA) + Diphosphate | cytosol | 6.2.1.3 | ERR2230138.contigs.RAST.CDS.2756 or ERR2230138.contigs.RAST.CDS.1411 or ERR2230138.contigs.RAST.CDS.3668 or ERR2230138.contigs.RAST.CDS.1554 or ERR2230138.contigs.RAST.CDS.2175 or ERR2230138.contigs.RAST.CDS.3494 or ERR2230138.contigs.RAST.CDS.1044 | -
Fatty-Acid- Coenzyme A Ligase (Hexadecenoate) | ATP + Coenzyme A + Hexadecenoate (n-C16:1) <-> AMP + Hexadecenoyl-CoA (n-C16:1CoA) + Diphosphate | cytosol | - | ERR2230138.contigs.RAST.CDS.3668 or ERR2230138.contigs.RAST.CDS.1411 or ERR2230138.contigs.RAST.CDS.1554 or ERR2230138.contigs.RAST.CDS.2756 or ERR2230138.contigs.RAST.CDS.1044 or ERR2230138.contigs.RAST.CDS.3494 or ERR2230138.contigs.RAST.CDS.2175 | -
C180 Fatty Acid Activation | ATP + Coenzyme A + octadecanoate (n-C18:0) -> AMP + Diphosphate + Stearoyl-CoA (n-C18:0CoA) | cytosol | 6.2.1.3 | ERR2230138.contigs.RAST.CDS.1554 or ERR2230138.contigs.RAST.CDS.3668 or ERR2230138.contigs.RAST.CDS.1411 or ERR2230138.contigs.RAST.CDS.2756 or ERR2230138.contigs.RAST.CDS.1044 or ERR2230138.contigs.RAST.CDS.3494 or ERR2230138.contigs.RAST.CDS.2175 | -
C181 Fatty Acid Activation | ATP + Coenzyme A + octadecenoate (n-C18:1) -> AMP + Octadecenoyl-CoA (n-C18:1CoA) + Diphosphate | cytosol | 6.2.1.3 | ERR2230138.contigs.RAST.CDS.3668 or ERR2230138.contigs.RAST.CDS.1554 or ERR2230138.contigs.RAST.CDS.1411 or ERR2230138.contigs.RAST.CDS.2756 or ERR2230138.contigs.RAST.CDS.1044 or ERR2230138.contigs.RAST.CDS.3494 or ERR2230138.contigs.RAST.CDS.2175 | -
fatty-acid--CoA ligase (ANTEISO15) | ATP + Coenzyme A + Fatty acid (Anteiso-C15:0) <-> fa4coa,Anteiso-C15:0 CoA Anteisopentadecanoyl-CoA + AMP + Diphosphate | cytosol | 6.2.1.3 | ERR2230138.contigs.RAST.CDS.3494 or ERR2230138.contigs.RAST.CDS.2175 or ERR2230138.contigs.RAST.CDS.1044 or ERR2230138.contigs.RAST.CDS.2756 or ERR2230138.contigs.RAST.CDS.3668 or ERR2230138.contigs.RAST.CDS.1554 or ERR2230138.contigs.RAST.CDS.1411 | -
fatty-acid--CoA ligase (ANTEISO17) | ATP + Coenzyme A + Fatty acid (Anteiso-C17:0) <-> fa12coa,Anteiso-C17:0 CoA Anteisoheptadecanoyl-CoA + AMP + Diphosphate | cytosol | 6.2.1.3 | ERR2230138.contigs.RAST.CDS.3668 or ERR2230138.contigs.RAST.CDS.1411 or ERR2230138.contigs.RAST.CDS.1554 or ERR2230138.contigs.RAST.CDS.2756 or ERR2230138.contigs.RAST.CDS.1044 or ERR2230138.contigs.RAST.CDS.3494 or ERR2230138.contigs.RAST.CDS.2175 | -
fatty-acid--CoA ligase (ISO14) | ATP + Coenzyme A + Fatty acid (Iso-C14:0) <-> AMP + fa1coa,Iso-C14:0 CoA Isotetradecanoyl-CoA + Diphosphate | cytosol | 6.2.1.3 | ERR2230138.contigs.RAST.CDS.2756 or ERR2230138.contigs.RAST.CDS.1554 or ERR2230138.contigs.RAST.CDS.3668 or ERR2230138.contigs.RAST.CDS.1411 or ERR2230138.contigs.RAST.CDS.2175 or ERR2230138.contigs.RAST.CDS.3494 or ERR2230138.contigs.RAST.CDS.1044 | -
fatty-acid--CoA ligase (ISO15) | ATP + Coenzyme A + Fatty acid (Iso-C15:0) <-> AMP + fa3coa,Iso-C15:0 CoA Isopentadecanoyl-CoA + Diphosphate | cytosol | 6.2.1.3 | ERR2230138.contigs.RAST.CDS.2175 or ERR2230138.contigs.RAST.CDS.3494 or ERR2230138.contigs.RAST.CDS.1044 or ERR2230138.contigs.RAST.CDS.2756 or ERR2230138.contigs.RAST.CDS.1554 or ERR2230138.contigs.RAST.CDS.3668 or ERR2230138.contigs.RAST.CDS.1411 | -
fatty-acid--CoA ligase (ISO16) | ATP + Coenzyme A + Fatty acid (iso-C16:0) <-> AMP + fa6coa,Iso-C16:0 CoA Isohexadecanoyl-CoA + Diphosphate | cytosol | 6.2.1.3 | ERR2230138.contigs.RAST.CDS.2756 or ERR2230138.contigs.RAST.CDS.1554 or ERR2230138.contigs.RAST.CDS.3668 or ERR2230138.contigs.RAST.CDS.1411 or ERR2230138.contigs.RAST.CDS.2175 or ERR2230138.contigs.RAST.CDS.3494 or ERR2230138.contigs.RAST.CDS.1044 | -
fatty-acid--CoA ligase (ISO17) | ATP + Coenzyme A + Fatty acid (Iso-C17:0) <-> AMP + fa11coa, Iso-C17:0 CoA Isoheptadecanoyl-CoA + Diphosphate | cytosol | 6.2.1.3 | ERR2230138.contigs.RAST.CDS.2756 or ERR2230138.contigs.RAST.CDS.3668 or ERR2230138.contigs.RAST.CDS.1554 or ERR2230138.contigs.RAST.CDS.1411 or ERR2230138.contigs.RAST.CDS.3494 or ERR2230138.contigs.RAST.CDS.2175 or ERR2230138.contigs.RAST.CDS.1044 | -

Genes: ERR2230138.contigs.RAST.CDS.1553, ERR2230138.contigs.RAST.CDS.1040, ERR2230138.contigs.RAST.CDS.1240, ERR2230138.contigs.RAST.CDS.864, ERR2230138.contigs.RAST.CDS.1685, ERR2230138.contigs.RAST.CDS.4069, ERR2230138.contigs.RAST.CDS.605, ERR2230138.contigs.RAST.CDS.2756, ERR2230138.contigs.RAST.CDS.1554, ERR2230138.contigs.RAST.CDS.3668, ERR2230138.contigs.RAST.CDS.1411, ERR2230138.contigs.RAST.CDS.3494, ERR2230138.contigs.RAST.CDS.2175, ERR2230138.contigs.RAST.CDS.1044

Subsystem: Fatty acid synthesis